Cell wall organisation > pectin > homogalacturonan > biosynthesis > GAUT1:GAUT7 galacturonosyltransferase heterodimer > component GAUT1
Brassica napus, MapMan bin assignment (PLAZA 5.0)

Identifier: 21.3.1.1.1.1
Parent bin: Cell wall organisation > pectin > homogalacturonan > biosynthesis > GAUT1:GAUT7 galacturonosyltransferase heterodimer

Genes assigned to this bin (4):
A04p01270, A09p53170, C04p31620, C08p35940
